Purine catabolism in Barnesiella intestinihominis ERR2221140
Subsystem of AGORA2 Barnesiella intestinihominis ERR2221140, a genome-scale metabolic model of Barnesiella intestinihominis ERR2221140, version 2.01. It holds 8 reactions and 6 genes.

1. 5aizc decarboxylase (5AIZCDC), EC 4.1.1.21
   5-amino-1-(5-phospho-D-ribosyl)imidazole-4-carboxylate + H+ → 5-amino-1-(5-phospho-D-ribosyl)imidazole + CO2  (cytosol)
   Genes: (ERR2221140.contigs.RAST.CDS.1323 and unknown gene) or ERR2221140.contigs.RAST.CDS.1323

2. 5-Nucleotidase (IMP) (NTD11), EC 3.1.3.5, 3.1.3.99
   H2O + IMP → Inosine + phosphate  (cytosol)
   Genes: ERR2221140.contigs.RAST.CDS.2391 or ERR2221140.contigs.RAST.CDS.2390

3. Purine-Nucleoside Phosphorylase (Inosine) (PUNP5), EC 2.4.2.1, 2.4.2.15
   Inosine + phosphate ⇌ Hypoxanthine + alpha-D-Ribose 1-phosphate  (cytosol)
   Genes: ERR2221140.contigs.RAST.CDS.1143 or ERR2221140.contigs.RAST.CDS.2118

4. Purine-Nucleoside Phosphorylase (Deoxyinosine) (PUNP6), EC 2.4.2.1, 2.4.2.4
   Deoxyinosine + phosphate ⇌ 2-Deoxy-D-ribose 1-phosphate + Hypoxanthine  (cytosol)
   Genes: ERR2221140.contigs.RAST.CDS.1143 or ERR2221140.contigs.RAST.CDS.2118

5. Purine-Nucleoside Phosphorylase (Deoxyadenosine) (PUNP2), EC 2.4.2.1
   2-deoxyadenosine + phosphate ⇌ 2-Deoxy-D-ribose 1-phosphate + Adenine  (cytosol)
   Genes: ERR2221140.contigs.RAST.CDS.1143 or ERR2221140.contigs.RAST.CDS.2118

6. Purine-Nucleoside Phosphorylase (Deoxyguanosine) (PUNP4), EC 2.4.2.1, 2.4.2.4
   Deoxyguanosine + phosphate ⇌ 2-Deoxy-D-ribose 1-phosphate + Guanine  (cytosol)
   Genes: ERR2221140.contigs.RAST.CDS.1143 or ERR2221140.contigs.RAST.CDS.2118

7. Purine-Nucleoside Phosphorylase (Guanosine) (PUNP3), EC 2.4.2.1, 2.4.2.15
   Guanosine + phosphate ⇌ Guanine + alpha-D-Ribose 1-phosphate  (cytosol)
   Genes: ERR2221140.contigs.RAST.CDS.1143 or ERR2221140.contigs.RAST.CDS.2118

8. Xanthine phosphoribosyltransferase, reversible (XPPTr), EC 2.4.2.22, 2.4.2.8
   Diphosphate + Xanthosine 5-phosphate ⇌ 5-Phospho-alpha-D-ribose 1-diphosphate + Xanthine  (cytosol)
   Genes: ERR2221140.contigs.RAST.CDS.1826

Genes: ERR2221140.contigs.RAST.CDS.1323, ERR2221140.contigs.RAST.CDS.2391, ERR2221140.contigs.RAST.CDS.2390, ERR2221140.contigs.RAST.CDS.1143, ERR2221140.contigs.RAST.CDS.2118, ERR2221140.contigs.RAST.CDS.1826